Chorismate biosynthesis in Syntrophus aciditrophicus SB

Class: Metabolic intermediate biosynthesis. Proteins placed by automatic annotation (unreviewed entries).

Sub-pathway: chorismate from D-erythrose 4-phosphate and phosphoenolpyruvate
Step 1 of 7: 3-deoxy-7-phosphoheptulonate synthase (EC 2.5.1.54). Genes: SYN_02256 (Q2LQV5)
  D-erythrose 4-phosphate + phosphoenolpyruvate + H2O = 7-phospho-2-dehydro-3-deoxy-D-arabino-heptonate + phosphate [RHEA:14717]
Step 2 of 7: 3-dehydroquinate synthase (EC 4.2.3.4). Genes: aroB (SYN_01939, Q2LUD2)
  7-phospho-2-dehydro-3-deoxy-D-arabino-heptonate = 3-dehydroquinate + phosphate [RHEA:21968]
Step 3 of 7: 3-dehydroquinate dehydratase (EC 4.2.1.10). Genes: aroD (SYN_01938, Q2LUD3)
  3-dehydroquinate = 3-dehydroshikimate + H2O [RHEA:21096]
Step 4 of 7: shikimate dehydrogenase (NADP(+)) (EC 1.1.1.25). Genes: aroE (SYN_01937, Q2LUD4)
  shikimate + NADP(+) = 3-dehydroshikimate + NADPH + H(+) [RHEA:17737]
Step 6 of 7: 3-phosphoshikimate 1-carboxyvinyltransferase (EC 2.5.1.19). Genes: aroA (SYN_01936, Q2LUD5)
  3-phosphoshikimate + phosphoenolpyruvate = 5-O-(1-carboxyvinyl)-3-phosphoshikimate + phosphate [RHEA:21256]
